Urate degradation in Pseudocercospora eumusae

Class: Purine metabolism. Proteins placed by automatic annotation (unreviewed entries).

Sub-pathway: (S)-allantoin from urate
Step 1 of 3: factor independent urate hydroxylase (EC 1.7.3.3). Genes: AC578_10358 (A0A139GX00)
  urate + O2 + H2O = 5-hydroxyisourate + H2O2 [RHEA:21368]
